L-phenylalanine biosynthesis in Psychrosphaera saromensis

Class: Amino-acid biosynthesis. Proteins placed by automatic annotation (unreviewed entries).

Sub-pathway: phenylpyruvate from prephenate
Step 1 of 1: prephenate dehydratase (EC 4.2.1.51); chorismate mutase (EC 5.4.99.5). Genes: BTO11_14870 (A0A2S7V1C0)
  prephenate + H(+) = 3-phenylpyruvate + CO2 + H2O [RHEA:21648]
  chorismate = prephenate [RHEA:13897]
